Aeromonas veronii WP8-S18-ESBL-11

Carbohydrate-active enzymes of this genome, by CAZy family (locus or protein name [GenBank protein]).
Taxonomy ID: 654
Lineage: cellular organisms; Bacteria; Pseudomonadati; Pseudomonadota; Gammaproteobacteria; Aeromonadales; Aeromonadaceae; Aeromonas
Glycoside Hydrolases (GH) in 39 proteins; GlycosylTransferases (GT) in 19 proteins; Carbohydrate Esterases (CE) in 3 proteins; Auxiliary Activitys (AA) in 1 proteins; Carbohydrate-Binding Modules (CBM) in 15 proteins

GH1
  WP8S18E11_11680 [BBT79502.1]
GH2
  WP8S18E11_01280 (LacZ) [BBT78462.1]
GH3
  WP8S18E11_16550 [BBT79989.1]
GH4
  WP8S18E11_11650 [BBT79499.1]
  WP8S18E11_08080 [BBT79142.1]
GH8
  WP8S18E11_04700 (BcsZ) [BBT78804.1]
GH9
  WP8S18E11_31740 [BBT81508.1]
GH13
  WP8S18E11_37710 [BBT82105.1]
  WP8S18E11_37880 (TreC) [BBT82122.1]
  WP8S18E11_32860 (MalS) [BBT81620.1]
GH18+CBM5+CBM5
  WP8S18E11_09640 [BBT79298.1]
  WP8S18E11_09620 [BBT79296.1]
GH18+CBM5+CBM73
  WP8S18E11_42720 (ChiA) [BBT82606.1]
GH19+CBM5
  WP8S18E11_20380 [BBT80372.1]
GH20
  WP8S18E11_28880 [BBT81222.1]
  WP8S18E11_31760 [BBT81510.1]
GH23
  WP8S18E11_13710 [BBT79705.1]
  WP8S18E11_25870 (MltF) [BBT80921.1]
  WP8S18E11_02580 [BBT78592.1]
GH24
  WP8S18E11_21060 [BBT80440.1]
  WP8S18E11_19590 [BBT80293.1]
GH32
  WP8S18E11_30220 [BBT81356.1]
GH42
  WP8S18E11_14030 (BgaB) [BBT79737.1]
GH53
  WP8S18E11_14020 [BBT79736.1]
  WP8S18E11_13930 [BBT79727.1]
  WP8S18E11_13940 (GalA) [BBT79728.1]
GH73
  WP8S18E11_27770 (FlgJ) [BBT81111.1]
GH92
  WP8S18E11_14700 [BBT79804.1]
  WP8S18E11_14710 [BBT79805.1]
GH102
  WP8S18E11_20540 (MltA) [BBT80388.1]
GH103
  WP8S18E11_28780 (Mltβ-1) [BBT81212.1]
  WP8S18E11_10100 (Mltβ-2) [BBT79344.1]
GH108
  WP8S18E11_29840 [BBT81318.1]
GHnc
  WP8S18E11_05540 [BBT78888.1]
  WP8S18E11_22050 [BBT80539.1]
GT2
  WP8S18E11_26640 [BBT80998.1]
  WP8S18E11_04680 (BcsA) [BBT78802.1]
GT4
  WP8S18E11_00770 [BBT78411.1]
GT4+CE4
  WP8S18E11_00780 [BBT78412.1]
GT8
  WP8S18E11_26630 [BBT80997.1]
GT9
  WP8S18E11_42050 [BBT82539.1]
  WP8S18E11_00420 [BBT78376.1]
GT19
  WP8S18E11_10800 (LpxB) [BBT79414.1]
GT25
  WP8S18E11_00800 [BBT78414.1]
GT28
  WP8S18E11_38620 (MurG) [BBT82196.1]
GT30
  WP8S18E11_42020 (WaaA) [BBT82536.1]
GT51
  WP8S18E11_32500 (MrcA) [BBT81584.1]
  WP8S18E11_26950 (PbpC) [BBT81029.1]
GT104
  WP8S18E11_33300 [BBT81664.1]
GT119
  WP8S18E11_38630 (FtsW) [BBT82197.1]
  WP8S18E11_10120 (MrdB) [BBT79346.1]
GT121
  WP8S18E11_00790 [BBT78413.1]
GTnc
  WP8S18E11_26600 [BBT80994.1]
  WP8S18E11_26720 [BBT81006.1]
CE9
  WP8S18E11_35230 (Nagα-1) [BBT81857.1]
CE11
  WP8S18E11_38570 (LpxC) [BBT82191.1]
AA10+CBM73
  WP8S18E11_04500 [BBT78784.1]
CBM5+GH19+CBM73
  WP8S18E11_09650 [BBT79299.1]
CBM41+CBM48+GH13
  WP8S18E11_04750 [BBT78809.1]
CBM48+GH13
  WP8S18E11_36110 (Glgx-2) [BBT81945.1]
  WP8S18E11_23920 (Glgx-1) [BBT80726.1]
CBM50
  WP8S18E11_40980 [BBT82432.1]
CBM50+CBM50
  WP8S18E11_07440 [BBT79078.1]
  WP8S18E11_08650 (NlpD) [BBT79199.1]